Organism: Chroococcidiopsis thermalis PCC 7203, genome GCF_000317125.1 (Cyanobacteriota); 21 of 21 orthologous groups of one pathway present.

- RpsA, Ribosomal protein S1 (COG0539): CHRO_RS08915 (WP_015153873.1, 300 aa), CHRO_RS26710 (WP_015157350.1, 356 aa)
- RpsB, Ribosomal protein S2 (COG0052): CHRO_RS08015 (WP_015153701.1, 267 aa)
- RpsC, Ribosomal protein S3 (COG0092): CHRO_RS00940 (WP_015152296.1, 248 aa)
- RpsD, Ribosomal protein S4 or related protein (COG0522): CHRO_RS26580 (WP_015157326.1, 202 aa)
- RpsE, Ribosomal protein S5 (COG0098): CHRO_RS00890 (WP_015152286.1, 175 aa)
- RpsF, Ribosomal protein S6 (COG0360): CHRO_RS08035 (WP_015153705.1, 107 aa)
- RpsG, Ribosomal protein S7 (COG0049): CHRO_RS23425 (WP_015156709.1, 156 aa)
- RpsH, Ribosomal protein S8 (COG0096): CHRO_RS00905 (WP_015152289.1, 134 aa)
- RpsI, Ribosomal protein S9 (COG0103): CHRO_RS00835 (WP_015152275.1, 140 aa)
- RpsJ, Ribosomal protein S10 (COG0051): CHRO_RS23410 (WP_015156706.1, 105 aa)
- RpsK, Ribosomal protein S11 (COG0100): CHRO_RS00860 (WP_015152280.1, 130 aa)
- RpsL, Ribosomal protein S12 (COG0048): CHRO_RS23430 (WP_015156710.1, 124 aa)
- RpsM, Ribosomal protein S13 (COG0099): CHRO_RS00865 (WP_015152281.1, 126 aa)
- RpsN, Ribosomal protein S14 (COG0199): CHRO_RS07360 (WP_015153568.1, 100 aa)
- RpsO, Ribosomal protein S15P/S13E (COG0184): CHRO_RS10195 (WP_015154123.1, 89 aa)
- RpsP, Ribosomal protein S16 (COG0228): CHRO_RS09155 (WP_015153916.1, 90 aa)
- RpsQ, Ribosomal protein S17 (COG0186): CHRO_RS00925 (WP_015152293.1, 95 aa)
- RpsR, Ribosomal protein S18 (COG0238): CHRO_RS10295 (WP_015154143.1, 71 aa)
- RpsS, Ribosomal protein S19 (COG0185): CHRO_RS00950 (WP_015152298.1, 92 aa)
- RpsT, Ribosomal protein S20 (COG0268): CHRO_RS02230 (WP_015152546.1, 100 aa)
- RpsU, Ribosomal protein S21 (COG0828): CHRO_RS12265 (WP_015154529.1, 62 aa), CHRO_RS17400 (WP_015155552.1, 59 aa), CHRO_RS25100 (WP_015157038.1, 59 aa)

Pathway or system: Ribosome 30S subunit.
